Organism: Arthrobacter oryzae. Proteins placed by automatic annotation (unreviewed entries).

Member: UDP-glucose--hexose-1-phosphate uridylyltransferase (EC 2.7.7.12). Genes: galT (D7003_16565, A0A3N0BPF9), galT (D7003_04030, A0A3N0C5W8)
  alpha-D-galactose 1-phosphate + UDP-alpha-D-glucose = alpha-D-glucose 1-phosphate + UDP-alpha-D-galactose [RHEA:13989]
Member: UDP-glucose 4-epimerase (EC 5.1.3.2). Genes: galE (D7003_04865, A0A3N0C5K9), galE (D7003_04040, A0A3N0C5P0)
  UDP-alpha-D-glucose = UDP-alpha-D-galactose [RHEA:22168]

Pathway: galactose metabolism (carbohydrate metabolism) in Arthrobacter oryzae.
